A KEGG organism pathway
Organism: Marinomonas primoryensis (Prokaryotes > Bacteria > other Gammaproteobacteria > Marinomonas)
The steps and any description are KEGG's general ones. This genome's genes are matched to them by orthology.

[Reactions]
O-1-Alk-1-enyl-2-acyl-sn-glycero-3-phosphoethanolamine => 1-(1-Alkenyl)-sn-glycero-3-phosphoethanolamine. O-1-Alk-1-enyl-2-acyl-sn-glycero-3-phosphoethanolamine + H2O <=> 1-(1-Alkenyl)-sn-glycero-3-phosphoethanolamine + Carboxylate (R07379, EC 3.1.1.4). Catalysed by phospholipase A1/A2: MP3633_0969.
1-Radyl-2-acyl-sn-glycero-3-phosphocholine => 1-Organyl-2-lyso-sn-glycero-3-phosphocholine. 1-Radyl-2-acyl-sn-glycero-3-phosphocholine + H2O <=> 1-Organyl-2-lyso-sn-glycero-3-phosphocholine + Carboxylate (R07387, EC 3.1.1.4). Catalysed by phospholipase A1/A2: MP3633_0969.

The pathway described above: Ether lipid metabolism - Marinomonas primoryensis
KEGG pathway mpri00565
Class: Metabolism > Lipid metabolism
